Organism: Manihot esculenta
Source: MapMan bin assignment (MapMan store resource 540)

Genes assigned to this bin (1):
- LOC110614735 (DNA replication ATP-dependent helicase/nuclease JHS1)

MapMan bin: Cell division > DNA replication > maturation > auxiliary factor (JHS1/DNA2)
Identifier: 13.1.4.4
Parent bin: Cell division > DNA replication > maturation
